EMBL GEMs Thalassobacter stenotrophicus CECT 5294: Fructose and mannose metabolism
Organism: Thalassobacter stenotrophicus CECT 5294
3 reactions and 4 genes.
The model file names no subsystems; reactions are grouped by the subsystem or pathway that their identifiers have in BiGG, VMH, KEGG or MetaCyc, so a group may be only a fragment of its pathway.

1. D Fructose 1 phosphate D glyceraldehyde 3 phosphate lyase, EC 4.1.2.13
   D-Fructose 1-phosphate <=> Dihydroxyacetone phosphate + D-Glyceraldehyde  (cytosol)
   Genes: WP_058124221.1

2. Mannose 1 phosphate guanylyltransferase, EC 2.7.7.13
   GTP + H+ + D-Mannose 1-phosphate => GDP-D-mannose + Diphosphate  (cytosol)
   Genes: WP_082644953.1

3. D sorbitol dehydrogenase  D fructose producing, EC 1.1.1.15
   NAD+ + D-Sorbitol => D-Fructose + H+ + NADH  (cytosol)
   Genes: WP_058122632.1 or WP_058124220.1

Genes: WP_058124221.1, WP_082644953.1, WP_058122632.1, WP_058124220.1